Pathway: Ubiquinone and other terpenoid-quinone biosynthesis - Pseudocercospora fijiensis
KEGG pathway pfj00130
Organism: Pseudocercospora fijiensis (Eukaryotes > Fungi > Ascomycetes > Dothideomycetes)
Genes are placed on KEGG's reference pathway by orthology. The organism may not use every step.
Class: Metabolism > Metabolism of cofactors and vitamins

[Ubiquinone biosynthesis, eukaryotes, 4-hydroxybenzoate + polyprenyl-PP => ubiquinone (module M00128, complete in this genome)]
Step 1: 4-Hydroxybenzoate + all-trans-Polyprenyl diphosphate => 4-Hydroxy-3-polyprenylbenzoate. all-trans-Polyprenyl diphosphate + 4-Hydroxybenzoate <=> 4-Hydroxy-3-polyprenylbenzoate + Diphosphate (R05000, EC 2.5.1.39). Catalysed by 4-hydroxybenzoate polyprenyltransferase: MYCFIDRAFT_187365.
Step 2: 4-Hydroxy-3-polyprenylbenzoate => 3,4-Dihydroxy-5-polyprenylbenzoate. 4-Hydroxy-3-polyprenylbenzoate + 2 Reduced [2Fe-2S] ferredoxin + Oxygen + 2 H+ <=> 3,4-Dihydroxy-5-polyprenylbenzoate + 2 Oxidized [2Fe-2S] ferredoxin + H2O (R08770, EC 1.14.15.45). Catalysed by 4-hydroxy-3-polyprenylbenzoate 5-hydroxylase / 2-methoxy-6-polyprenylphenol 4-hydroxylase: MYCFIDRAFT_34240.
Step 3: 3,4-Dihydroxy-5-polyprenylbenzoate => 3-Methoxy-4-hydroxy-5-polyprenylbenzoate. 3,4-Dihydroxy-5-polyprenylbenzoate + S-Adenosyl-L-methionine <=> 3-Methoxy-4-hydroxy-5-polyprenylbenzoate + S-Adenosyl-L-homocysteine (R08771, EC 2.1.1.114). Catalysed by polyprenyldihydroxybenzoate methyltransferase / 3-demethylubiquinol 3-O-methyltransferase: MYCFIDRAFT_210943.
Step 4: 3-Methoxy-4-hydroxy-5-polyprenylbenzoate => 2-Polyprenyl-6-methoxyphenol. 3-Methoxy-4-hydroxy-5-polyprenylbenzoate <=> 2-Polyprenyl-6-methoxyphenol + CO2 (R08772, EC 4.1.1.130). Catalysed by 4-hydroxy-3-methoxy-5-polyprenylbenzoate decarboxylase: MYCFIDRAFT_152045.
Step 5: 2-Polyprenyl-6-methoxyphenol => 2-Methoxy-6-all-trans-polyprenyl-1,4-benzoquinol. 2-Polyprenyl-6-methoxyphenol + 2 Reduced [2Fe-2S] ferredoxin + Oxygen + 2 H+ <=> 2-Methoxy-6-all-trans-polyprenyl-1,4-benzoquinol + 2 Oxidized [2Fe-2S] ferredoxin + H2O (R13426, EC 1.14.15.46). Catalysed by 4-hydroxy-3-polyprenylbenzoate 5-hydroxylase / 2-methoxy-6-polyprenylphenol 4-hydroxylase: MYCFIDRAFT_34240.
Step 6: 2-Methoxy-6-all-trans-polyprenyl-1,4-benzoquinol => 5-Methoxy-2-methyl-3-(all-trans-polyprenyl)benzene-1,4-diol. S-Adenosyl-L-methionine + 2-Methoxy-6-all-trans-polyprenyl-1,4-benzoquinol <=> S-Adenosyl-L-homocysteine + 5-Methoxy-2-methyl-3-(all-trans-polyprenyl)benzene-1,4-diol (R09737, EC 2.1.1.201). Catalysed by 2-methoxy-6-polyprenyl-1,4-benzoquinol methylase: MYCFIDRAFT_185629.
Step 7: 5-Methoxy-2-methyl-3-(all-trans-polyprenyl)benzene-1,4-diol <=> 2-Polyprenyl-3-methyl-6-methoxy-1,4-benzoquinone. Reaction R13456. No gene is listed for this step.
Step 8: 2-Polyprenyl-3-methyl-6-methoxy-1,4-benzoquinone => 2-Polyprenyl-3-methyl-5-hydroxy-6-methoxy-1,4-benzoquinone. 2-Polyprenyl-3-methyl-6-methoxy-1,4-benzoquinone + NADH + Oxygen <=> 2-Polyprenyl-3-methyl-5-hydroxy-6-methoxy-1,4-benzoquinone + NAD+ + H2O (R13408, EC 1.14.13.253). Catalysed by 3-demethoxyubiquinone 3-hydroxylase (NADH): MYCFIDRAFT_45964.
Step 9: 2-Polyprenyl-3-methyl-5-hydroxy-6-methoxy-1,4-benzoquinone <=> Ubiquinone. 2-Polyprenyl-3-methyl-5-hydroxy-6-methoxy-1,4-benzoquinone + S-Adenosyl-L-methionine <=> Ubiquinone + S-Adenosyl-L-homocysteine (R08781, EC 2.1.1.64). Catalysed by polyprenyldihydroxybenzoate methyltransferase / 3-demethylubiquinol 3-O-methyltransferase: MYCFIDRAFT_210943.

[Further reactions]
* Phylloquinone => Phylloquinol. Phylloquinone + NADH + H+ <=> Phylloquinol + NAD+ (R03816, EC 1.6.5.2). Catalysed by NAD(P)H dehydrogenase (quinone): MYCFIDRAFT_65308, MYCFIDRAFT_71957.
* Menaquinone => Menaquinol. Menaquinone + H+ + NADH <=> Menaquinol + NAD+ (R02964, EC 1.6.5.2). Catalysed by NAD(P)H dehydrogenase (quinone): MYCFIDRAFT_65308, MYCFIDRAFT_71957.
* L-Tyrosine => 3-(4-Hydroxyphenyl)pyruvate. L-Tyrosine + 2-Oxoglutarate <=> 3-(4-Hydroxyphenyl)pyruvate + L-Glutamate (R00734, EC 2.6.1.5, 2.6.1.57). Catalysed by aromatic amino acid aminotransferase I / 2-aminoadipate transaminase: MYCFIDRAFT_57678.
* 3-(4-Hydroxyphenyl)pyruvate => Homogentisate. 3-(4-Hydroxyphenyl)pyruvate + Oxygen <=> Homogentisate + CO2 (R02521, EC 1.13.11.27). Catalysed by 4-hydroxyphenylpyruvate dioxygenase: MYCFIDRAFT_212281.
* 4-Coumarate => p-Coumaroyl-CoA. ATP + 4-Coumarate + CoA <=> AMP + Diphosphate + p-Coumaroyl-CoA (R01616, EC 6.2.1.12). Catalysed by 4-coumarate--CoA ligase: MYCFIDRAFT_163238, MYCFIDRAFT_215787, MYCFIDRAFT_42475, MYCFIDRAFT_54081.
* 2-Hexaprenyl-3-methyl-5-hydroxy-6-methoxy-1,4-benzoquinone => Ubiquinone. 2-Hexaprenyl-3-methyl-5-hydroxy-6-methoxy-1,4-benzoquinone + S-Adenosyl-L-methionine <=> Ubiquinone-6 + S-Adenosyl-L-homocysteine (R02175, EC 2.1.1.64). Catalysed by polyprenyldihydroxybenzoate methyltransferase / 3-demethylubiquinol 3-O-methyltransferase: MYCFIDRAFT_210943.
* S-Adenosyl-L-methionine + 3-Demethylubiquinone-9 <=> S-Adenosyl-L-homocysteine + Ubiquinone-9 (R07235, EC 2.1.1.64). Catalysed by polyprenyldihydroxybenzoate methyltransferase / 3-demethylubiquinol 3-O-methyltransferase: MYCFIDRAFT_210943.
* 2-Polyprenyl-6-methoxyphenol + Oxygen <=> 2-Polyprenyl-6-methoxy-1,4-benzoquinone + H2O (R08773, EC 1.14.13.-). Catalysed by 4-hydroxy-3-polyprenylbenzoate 5-hydroxylase / 2-methoxy-6-polyprenylphenol 4-hydroxylase: MYCFIDRAFT_34240.
* 2-Polyprenyl-6-methoxy-1,4-benzoquinone + S-Adenosyl-L-methionine <=> 2-Polyprenyl-3-methyl-6-methoxy-1,4-benzoquinone + S-Adenosyl-L-homocysteine (R08774). Catalysed by 2-methoxy-6-polyprenyl-1,4-benzoquinol methylase: MYCFIDRAFT_185629.

[Modules complete in this genome]
* Ubiquinone biosynthesis, eukaryotes, 4-hydroxybenzoate + polyprenyl-PP => ubiquinone (M00128)
